CRISPR-Cas system in Kineobactrum salinum M2

Genome GCF_010669285.1 (Gammaproteobacteria); 5 of 46 orthologous groups present.

- Cas3, CRISPR-Cas type I system-associated endonuclease/helicase Cas3 (COG1203): G3T16_RS03660 (WP_163493878.1, 880 aa)
- Cas1, CRISPR-Cas system-associated integrase Cas1 (COG1518): G3T16_RS03690 (WP_163493884.1, 306 aa)
- Cas6e, CRISPR-Cas system endoribonuclease Cas6e, RAMP superfamily (COG5934): G3T16_RS03675 (WP_163493881.1, 344 aa)
- Cas8e, CRISPR-Cas system type I-E effector complex large subunit Cas8e (COG5942): G3T16_RS03665 (WP_163493879.1, 534 aa)
- Cse2gr11, CRISPR-Cas system type I-E effector complex small subunit Cse2 (COG5949): G3T16_RS03670 (WP_163493880.1, 194 aa)
Not found in this genome: Csm5 (COG1332), Cmr4 (COG1336), Csm3 (COG1337), Cas2 (COG1343), Cas10 (COG1353), Cmr1 (COG1367), Csm2 (COG1421), Cas4 (COG1468), Csx1 (COG1517), Csm4 (COG1567), Cas6 (COG1583), Cmr6 (COG1604), Cas5 (COG1688), Cmr3 (COG1769), Cas7 (COG1857), Cas3 (COG2254), Cmr5 (COG3337), Csa3 (COG3415), Cas9 (COG3513), Cas7 (COG3649), Csm6 (COG4006), Cas4 (COG4343), Cas6a (COG5551), Cas10d (COG5930), Cas12a (COG5931), Cas3f (COG5932), Cas5f (COG5933), Cas6f (COG5935), Cas7f (COG5936), Cas8a4 (COG5937), Cas8b1 (COG5938), Cas8b2 (COG5939), Cas8b3 (COG5940), Cas8c (COG5941), Cas8f (COG5943), Cas8g1 (COG5944), Csb1gr7 (COG5945), Csb5gr5 (COG5946), Csc1gr5 (COG5947), Csc2gr7 (COG5948), Csx10gr5 (COG5950)
